MapMan bin: Lipid metabolism > fatty acid biosynthesis > acetyl-CoA generation > plastidial pyruvate dehydrogenase complex > E1 pyruvate dehydrogenase subcomplex
Species: Olea europaea
Database: MapMan bin assignment (PLAZA 5.0)
Identifier: 5.1.2.2.1
Parent bin: Lipid metabolism > fatty acid biosynthesis > acetyl-CoA generation > plastidial pyruvate dehydrogenase complex
Child terms with annotated genes: Lipid metabolism > fatty acid biosynthesis > acetyl-CoA generation > plastidial pyruvate dehydrogenase complex > E1 pyruvate dehydrogenase subcomplex > subunit alpha (3); Lipid metabolism > fatty acid biosynthesis > acetyl-CoA generation > plastidial pyruvate dehydrogenase complex > E1 pyruvate dehydrogenase subcomplex > subunit beta (2)

Lipid metabolism > fatty acid biosynthesis > acetyl-CoA generation > plastidial pyruvate dehydrogenase complex > E1 pyruvate dehydrogenase subcomplex > subunit alpha (3):
- Oeu007913.1
- Oeu043195.1
- Oeu053274.1

Lipid metabolism > fatty acid biosynthesis > acetyl-CoA generation > plastidial pyruvate dehydrogenase complex > E1 pyruvate dehydrogenase subcomplex > subunit beta (2):
Oeu052363.1, Oeu058433.1
